Organism: Solanum lycopersicum

Ligands in cell-cell communication lists:
1. K4B7D9: listed by PlantPhoneDB; from orthologs
2. K4BDK0: listed by PlantPhoneDB; from orthologs
3. K4BDS6: listed by PlantPhoneDB; from orthologs
4. K4C930: listed by PlantPhoneDB; from orthologs

Receptor: K4BKJ4